A KEGG organism pathway
Organism: Gordonia polyisoprenivorans (Prokaryotes > Bacteria > Actinomycetota > Gordonia)
Derived from the reference map by orthology, which does not show that the pathway is active here.

Reactions
  Cholesterol => Cholest-4-en-3-one. Cholesterol + Oxygen <=> Cholest-4-en-3-one + Hydrogen peroxide (R01459, EC 1.1.3.6). Catalysed by cholesterol oxidase: GPOL_c16080, GPOL_c23320, GPOL_c38540, GPOL_c38690, GPOL_c48920.
  Cholest-4-en-3-one => Delta4-Dafachronic acid. Cholest-4-en-3-one + 6 Reduced ferredoxin + 6 H+ + 3 Oxygen <=> Delta4-Dafachronic acid + 6 Oxidized ferredoxin + 4 H2O (R11357, EC 1.14.15.29). Catalysed by cholest-4-en-3-one 26-monooxygenase: GPOL_c42820, GPOL_c42860.
  Androstenedione => Androsta-1,4-diene-3,17-dione. Androstenedione + Acceptor <=> Androsta-1,4-diene-3,17-dione + Reduced acceptor (R09884, EC 1.3.99.4). Catalysed by 3-oxosteroid 1-dehydrogenase: kstD1 (GPOL_c41290), kstD2 (GPOL_c41370).
  Androsta-1,4-diene-3,17-dione => 9alpha-Hydroxyandrosta-1,4-diene-3,17-dione. Androsta-1,4-diene-3,17-dione + 2 Reduced ferredoxin + 2 H+ + Oxygen <=> 9alpha-Hydroxyandrosta-1,4-diene-3,17-dione + 2 Oxidized ferredoxin + H2O (R09860, EC 1.14.15.30). Catalysed by 3-ketosteroid 9alpha-monooxygenase subunit A: kshA1 (GPOL_c41100), kshA2 (GPOL_c41200); 3-ketosteroid 9alpha-monooxygenase subunit B: GPOL_c00590, GPOL_c36520, GPOL_c41340.
  3-Hydroxy-9,10-secoandrosta-1,3,5(10)-triene-9,17-dione => 3,4-Dihydroxy-9,10-secoandrosta-1,3,5(10)-triene-9,17-dione. 3-Hydroxy-9,10-secoandrosta-1,3,5(10)-triene-9,17-dione + Reduced FMN + Oxygen <=> 3,4-Dihydroxy-9,10-secoandrosta-1,3,5(10)-triene-9,17-dione + FMN + H2O (R09819, EC 1.14.14.12). Catalysed by 3-hydroxy-9,10-secoandrosta-1,3,5(10)-triene-9,17-dione monooxygenase: hsaA (GPOL_c41090), GPOL_c41210; 3-hydroxy-9,10-secoandrosta-1,3,5(10)-triene-9,17-dione monooxygenase reductase component: GPOL_c08980, GPOL_c33940, hsaB (GPOL_c41070), GPOL_c41260.
  3,4-Dihydroxy-9,10-secoandrosta-1,3,5(10)-triene-9,17-dione => 3-Hydroxy-5,9,17-trioxo-4,5:9,10-disecoandrosta-1(10),2-dien-4-oate. 3,4-Dihydroxy-9,10-secoandrosta-1,3,5(10)-triene-9,17-dione + Oxygen <=> 3-Hydroxy-5,9,17-trioxo-4,5:9,10-disecoandrosta-1(10),2-dien-4-oate (R04597, EC 1.13.11.25). Catalysed by 3,4-dihydroxy-9,10-secoandrosta-1,3,5(10)-triene-9,17-dione 4,5-dioxygenase: hsaC (GPOL_c41080), GPOL_c41220.
  3-[(3aS,4S,7aS)-7a-Methyl-1,5-dioxo-octahydro-1H-inden-4-yl]propanoate => 3-[(3aS,4S,7aS)-7a-Methyl-1,5-dioxo-octahydro-1H-inden-4-yl]propanoyl-CoA. ATP + 3-[(3aS,4S,7aS)-7a-Methyl-1,5-dioxo-octahydro-1H-inden-4-yl]propanoate + CoA <=> AMP + Diphosphate + 3-[(3aS,4S,7aS)-7a-Methyl-1,5-dioxo-octahydro-1H-inden-4-yl]propanoyl-CoA (R10769, EC 6.2.1.41). Catalysed by HIP---CoA ligase: GPOL_c43210.
  3-[(3aS,4S,7aS)-7a-Methyl-1,5-dioxo-octahydro-1H-inden-4-yl]propanoyl-CoA <=> 3-[(3aS,4S,5R,7aS)-5-Hydroxy-7a-methyl-1-oxooctahydro-1H-inden-4-yl]propanoyl-CoA (R13475, EC 1.1.-.-). Catalysed by hydroxylacyl dehydrogenase: GPOL_c43190.
  3-[(3aS,4S,5R,7aS)-5-Hydroxy-7a-methyl-1-oxooctahydro-1H-inden-4-yl]propanoyl-CoA => (2E)-3-[(3aS,4S,5R,7aS)-5-Hydroxy-7a-methyl-1-oxooctahydro-1H-inden-4-yl]prop-2-enoyl-CoA. 3-[(3aS,4S,5R,7aS)-5-Hydroxy-7a-methyl-1-oxooctahydro-1H-inden-4-yl]propanoyl-CoA + Acceptor <=> (2E)-3-[(3aS,4S,5R,7aS)-5-Hydroxy-7a-methyl-1-oxooctahydro-1H-inden-4-yl]prop-2-enoyl-CoA + Reduced acceptor (R13476, EC 1.3.99.-). Catalysed by 5OH-HIP-CoA dehydrogenase: GPOL_c40970; 5OH-HIP-CoA dehydrogenase: GPOL_c43200.
  (2E)-3-[(3aS,4S,5R,7aS)-5-Hydroxy-7a-methyl-1-oxooctahydro-1H-inden-4-yl]prop-2-enoyl-CoA => 3-[(3aS,4S,5R,7aS)-5-Hydroxy-7a-methyl-1-oxooctahydro-1H-inden-4-yl]-3-hydroxypropanoyl-CoA. (2E)-3-[(3aS,4S,5R,7aS)-5-Hydroxy-7a-methyl-1-oxooctahydro-1H-inden-4-yl]prop-2-enoyl-CoA + H2O <=> 3-[(3aS,4S,5R,7aS)-5-Hydroxy-7a-methyl-1-oxooctahydro-1H-inden-4-yl]-3-hydroxypropanoyl-CoA (R13477, EC 4.2.1.-). Catalysed by enoyl-CoA hydratase: GPOL_c09320.
  3-[(3aS,4S,5R,7aS)-5-Hydroxy-7a-methyl-1-oxooctahydro-1H-inden-4-yl]-3-hydroxypropanoyl-CoA <=> 3-[(3aS,4S,5R,7aS)-5-Hydroxy-7a-methyl-1-oxooctahydro-1H-inden-4-yl]-3-oxopropanoyl-CoA (R13478). Catalysed by 3-hydroxyl acyl-CoA dehydrogenase: GPOL_c43010.
  3-[(3aS,4S,5R,7aS)-5-Hydroxy-7a-methyl-1-oxooctahydro-1H-inden-4-yl]-3-oxopropanoyl-CoA => Acetyl-CoA + (3aS,4S,5R,7aS)-5-Hydroxy-7a-methyl-1-oxooctahydro-1H-indene-4-carboxyl-CoA. 3-[(3aS,4S,5R,7aS)-5-Hydroxy-7a-methyl-1-oxooctahydro-1H-inden-4-yl]-3-oxopropanoyl-CoA + CoA <=> (3aS,4S,5R,7aS)-5-Hydroxy-7a-methyl-1-oxooctahydro-1H-indene-4-carboxyl-CoA + Acetyl-CoA (R13479, EC 2.3.1.16). Catalysed by acetyl-CoA acyltransferase: thlA2 (GPOL_c25220), fadA2 (GPOL_c40360), GPOL_c42830, GPOL_c43180, fadA3 (GPOL_c45290).
  (3aS,4S,5R,7aS)-5-Hydroxy-7a-methyl-1-oxooctahydro-1H-indene-4-carboxyl-CoA <=> (7aS)-7a-Methyl-1,5-dioxo-2,3,5,6,7,7a-hexahydro-1H-indene-4-carboxyl-CoA (R13480). Catalysed by hydroxylacyl dehydrogenase: GPOL_c43190; acyl-CoA dehydrogenase: GPOL_c43060.
  (7aS)-7a-Methyl-1,5-dioxo-2,3,5,6,7,7a-hexahydro-1H-indene-4-carboxyl-CoA => (3R)-2-(2-carboxyethyl)-3-methyl-6-oxocyclohex-1-ene-1-carboxyl-CoA. (7aS)-7a-Methyl-1,5-dioxo-2,3,5,6,7,7a-hexahydro-1H-indene-4-carboxyl-CoA + H2O <=> (3R)-2-(2-carboxyethyl)-3-methyl-6-oxocyclohex-1-ene-1-carboxyl-CoA (R13481, EC 4.1.-.-). Catalysed by HIEC-CoA hydrolase: GPOL_c43030.
  (3R)-2-(2-carboxyethyl)-3-methyl-6-oxocyclohex-1-ene-1-carboxyl-CoA => 9-Carboxy-6-methyl-3,7-dioxononanoyl-CoA. (3R)-2-(2-carboxyethyl)-3-methyl-6-oxocyclohex-1-ene-1-carboxyl-CoA + H2O <=> 9-Carboxy-6-methyl-3,7-dioxononanoyl-CoA (R13482, EC 4.1.-.-). Catalysed by COCHEA-CoA hydrolase alpha subunit: GPOL_c43040; COCHEA-CoA hydrolase beta subunit: GPOL_c43050.
  9-Carboxy-6-methyl-3,7-dioxononanoyl-CoA => Acetyl-CoA + 7-Carboxy-4-methyl-5-oxoheptanoyl-CoA. 9-Carboxy-6-methyl-3,7-dioxononanoyl-CoA + CoA <=> 7-Carboxy-4-methyl-5-oxoheptanoyl-CoA + Acetyl-CoA (R13483, EC 2.3.1.16). Catalysed by acetyl-CoA acyltransferase: thlA2, fadA2, GPOL_c42830, GPOL_c43180, fadA3.
  7-Carboxy-4-methyl-5-oxoheptanoyl-CoA => (2E)-7-Carboxy-4-methyl-5-oxohept-2-enoyl-CoA. 7-Carboxy-4-methyl-5-oxoheptanoyl-CoA + Acceptor <=> (2E)-7-Carboxy-4-methyl-5-oxohept-2-enoyl-CoA + Reduced acceptor (R13484, EC 1.3.99.-). Catalysed by acyl-CoA dehydrogenase: GPOL_c40950; acyl-CoA dehydrogenase: GPOL_c40960.
  (2E)-7-Carboxy-4-methyl-5-oxohept-2-enoyl-CoA => 7-Carboxy-3-hydroxy-4-methyl-5-oxoheptanoyl-CoA. (2E)-7-Carboxy-4-methyl-5-oxohept-2-enoyl-CoA + H2O <=> 7-Carboxy-3-hydroxy-4-methyl-5-oxoheptanoyl-CoA (R13485, EC 4.2.1.-). Catalysed by enoyl-CoA hydratase: GPOL_c40940.
  Delta4-Dafachronic acid => (25S)-3-Oxocholest-4-en-26-oyl-CoA. ATP + Delta4-Dafachronic acid + CoA <=> AMP + Diphosphate + (25S)-3-Oxocholest-4-en-26-oyl-CoA (R10770, EC 6.2.1.42). Catalysed by 3-oxocholest-4-en-26-oate---CoA ligase: GPOL_c25330, GPOL_c41480, GPOL_c42730.
  (25S)-3-Oxocholest-4-en-26-oyl-CoA => 3-Oxocholest-4,24-dien-26-oyl-CoA. (25S)-3-Oxocholest-4-en-26-oyl-CoA + Acceptor <=> 3-Oxocholest-4,24-dien-26-oyl-CoA + Reduced acceptor (R13463, EC 1.3.99.-). Catalysed by 3-oxocholest-4-en-26-oyl-CoA dehydrogenase alpha subunit: GPOL_c42670; 3-oxocholest-4-en-26-oyl-CoA dehydrogenase beta subunit: GPOL_c42680.
  (25R)-3-Oxocholest-4-en-26-oate => (25R)-3-Oxocholest-4-en-26-oyl-CoA. (25R)-3-Oxocholest-4-en-26-oate + ATP + CoA <=> (25R)-3-Oxocholest-4-en-26-oyl-CoA + AMP + Diphosphate (R13461, EC 6.2.1.42). Catalysed by 3-oxocholest-4-en-26-oate---CoA ligase: GPOL_c25330, GPOL_c41480, GPOL_c42730.
  (25R)-3-Oxocholest-4-en-26-oyl-CoA <=> (25S)-3-Oxocholest-4-en-26-oyl-CoA (R13462, EC 5.1.99.4). Catalysed by alpha-methylacyl-CoA racemase: amacr (GPOL_c25180), mcr (GPOL_c36450).
  5-Androstene-3,17-dione <=> Androstenedione (R09955, EC 5.3.3.1). Catalysed by steroid Delta-isomerase: ksdI (GPOL_c41280), GPOL_c42810, GPOL_c49840.
  3,24-Dioxocholest-4-en-26-oyl-CoA => Propanoyl-CoA + 3-Oxochol-4-en-24-oyl-CoA. 3,24-Dioxocholest-4-en-26-oyl-CoA + CoA <=> 3-Oxochol-4-en-24-oyl-CoA + Propanoyl-CoA (R13467, EC 2.3.1.16). Catalysed by acetyl-CoA acyltransferase: thlA2, fadA2, GPOL_c42830, GPOL_c43180, fadA3.
  3-Oxochol-4-en-24-oyl-CoA => 3-Oxochol-4,22-dien-24-oyl-CoA. 3-Oxochol-4-en-24-oyl-CoA + Acceptor <=> 3-Oxochol-4,22-dien-24-oyl-CoA + Reduced acceptor (R13468, EC 1.3.99.-). Catalysed by 3-oxochol-4-en-24-oyl-CoA dehydrogenase: GPOL_c41540.
  3-Oxochol-4,22-dien-24-oyl-CoA => (22S)-Hydroxy-3-oxochol-4-en-24-oyl-CoA. 3-Oxochol-4,22-dien-24-oyl-CoA + H2O <=> (22S)-Hydroxy-3-oxochol-4-en-24-oyl-CoA (R13469). Catalysed by 3-oxochol-4,22-dien-24-oyl-CoA hydratase (S-form): GPOL_c41380.
  (22S)-Hydroxy-3-oxochol-4-en-24-oyl-CoA => 3,22-Dioxochol-4-en-24-oyl-CoA. (22S)-Hydroxy-3-oxochol-4-en-24-oyl-CoA + NAD+ <=> 3,22-Dioxochol-4-en-24-oyl-CoA + NADH + H+ (R13470, EC 1.1.1.-). Catalysed by (22S)-hydroxy-3-oxochol-4-en-24-oyl-CoA dehydrogenase: GPOL_c42650.
  3,22-Dioxochol-4-en-24-oyl-CoA => Acetyl-CoA + 3-Oxopregnene-20-carboxyl-CoA. 3,22-Dioxochol-4-en-24-oyl-CoA + CoA <=> 3-Oxopregnene-20-carboxyl-CoA + Acetyl-CoA (R13471, EC 2.3.1.16). Catalysed by acetyl-CoA acyltransferase: thlA2, fadA2, GPOL_c42830, GPOL_c43180, fadA3.
  3-Oxopregnene-20-carboxyl-CoA => 3-Oxo-4,17-pregnadiene-20-carboxyl-CoA. 3-Oxopregnene-20-carboxyl-CoA + Acceptor <=> 3-Oxo-4,17-pregnadiene-20-carboxyl-CoA + Reduced acceptor (R13472). Catalysed by 3-oxo-4-pregnene-20-carboxyl-CoA dehydrogenase alpha subunit: GPOL_c41530; 3-oxo-4-pregnene-20-carboxyl-CoA dehydrogenase beta subunit: GPOL_c41520.
  3-Oxo-4,17-pregnadiene-20-carboxyl-CoA => 17-Hydroxy-3-oxo-4-pregnene-20-carboxyl-CoA. 3-Oxo-4,17-pregnadiene-20-carboxyl-CoA + H2O <=> 17-Hydroxy-3-oxo-4-pregnene-20-carboxyl-CoA (R13473, EC 4.2.1.-). Catalysed by 3-oxo-4,17-pregnadiene-20-carboxyl-CoA hydratase alpha subunit: GPOL_c41510; 3-oxo-4,17-pregnadiene-20-carboxyl-CoA hydratase beta subunit: GPOL_c41500.
  17-Hydroxy-3-oxo-4-pregnene-20-carboxyl-CoA => Propanoyl-CoA + Androstenedione. 17-Hydroxy-3-oxo-4-pregnene-20-carboxyl-CoA <=> Androstenedione + Propanoyl-CoA (R13474, EC 4.1.3.-). Catalysed by 17-hydroxy-3-oxo-4-pregnene-20-carboxyl-CoA lyase: GPOL_c41490.

The pathway described above: Steroid degradation - Gordonia polyisoprenivorans
KEGG pathway gpo00984
Class: Metabolism > Xenobiotics biodegradation and metabolism
